# Ascorbate and aldarate metabolism - Xanthomonas axonopodis Xac29-1
KEGG pathway xao00053
Organism: Xanthomonas axonopodis Xac29-1 (Prokaryotes > Bacteria > other Gammaproteobacteria > Xanthomonas)
Derived from the reference map by orthology, which does not show that the pathway is active here.
Only part of this genome's gene assignments is listed here.
Class: Metabolism > Carbohydrate metabolism

UDP-GlcA/GalA biosynthesis, UDP-Glc => UDP-GlcA => UDP-GalA (module M00999, complete in this genome)
1) UDP-glucose => UDP-glucuronate. UDP-glucose + H2O + 2 NAD+ <=> UDP-glucuronate + 2 NADH + 2 H+ (R00286, EC 1.1.1.22). Catalysed by UDPglucose 6-dehydrogenase: XAC29_07825, XAC29_18230.
2) UDP-glucuronate <=> UDP-D-galacturonate (R01385, EC 5.1.3.6). Catalysed by UDP-glucuronate 4-epimerase: XAC29_19825.

Further reactions
* L-Gulonate <=> L-Gulono-1,4-lactone. L-Gulono-1,4-lactone + H2O <=> L-Gulonate (R02933, EC 3.1.1.17). Catalysed by gluconolactonase: XAC29_02790, XAC29_21430.
* L-Galactose => L-Galactono-1,4-lactone. L-Galactose + NAD+ <=> L-Galactono-1,4-lactone + NADH + H+ (R07675, EC 1.1.1.122). Catalysed by D-threo-aldose 1-dehydrogenase: XAC29_00815, XAC29_21075.
* D-Glucuronolactone <=> D-Glucarate. D-Glucuronolactone + NAD+ + 2 H2O <=> D-Glucarate + NADH + H+ (R02957, EC 1.2.1.3). Catalysed by aldehyde dehydrogenase (NAD+): XAC29_04490, XAC29_21380.
* 2,5-Dioxopentanoate <=> 2-Oxoglutarate. 2,5-Dioxopentanoate + NADP+ + H2O <=> 2-Oxoglutarate + NADPH + H+ (R00264, EC 1.2.1.26, 1.2.1.3). Catalysed by aldehyde dehydrogenase (NAD+): XAC29_04490, XAC29_21380; 2,5-dioxopentanoate dehydrogenase: XAC29_12965.
* L-Arabinono-1,4-lactone <=> L-Arabinonate. L-Arabinono-1,4-lactone + H2O <=> L-Arabinonate (R02526, EC 3.1.1.15). Catalysed by L-arabinonolactonase: XAC29_08870.

Modules complete in this genome
* UDP-GlcA/GalA biosynthesis, UDP-Glc => UDP-GlcA => UDP-GalA (M00999)
